Pathway: Glycosaminoglycan biosynthesis - heparan sulfate / heparin - Vicugna pacos (alpaca)
KEGG pathway vpc00534
Organism: Vicugna pacos (alpaca) (Eukaryotes > Animals > Mammals > Artiodactyla)
The steps and any description are KEGG's general ones. This genome's genes are matched to them by orthology.
Class: Metabolism > Glycan biosynthesis and metabolism

Heparan sulfate (HS) and heparin (Hep) are glycosaminoglycans with repeating disaccharide units that consist of alternating residues of alpha-D-glucosamine (GlcN) and uronic acid, the latter being either beta-D-glucuronic acid (GlcA) or alpha-L-iduronic acid (IdoA). In these sugar residues, sulfation modification may be performed at various positions. Structural studies show that Hep possesses a higher degree of sulfation than HS. The biosynthesis of HS/Hep occurs with the addition of the first GlcNAc residue by EXTL3 glycosyltransferase after completion of tetrasaccharide linkage region attached to serine residue of a core protein. The chain polymeraization is then catalyzed by EXT1 and EXT2 transferases. As the chain polymerizes, HS/Hep undergoes a series of modification reactions including N-deacetylation, N-sulfation, epimerization, and subsequently O-sulfation. As final products of biosynthesis, HS is present in the form of hepran sulfate proteoglycan (HSPG) whereas Hep exists as a sugar chain without a core protein. The proteoglycan families with HS, as well as CS (chondroitin sulfate), DS (dermatan sulfate), and KS (keratan sulfate), are composed of two main types depending on the subcellular locations: cell membrane and extracellular matrix. HS/Hep has been shown to bind to a variety of molecules, such as growth factors, chemokines, morphogens, and extracellular matrix components.

## Glycosaminoglycan biosynthesis, heparan sulfate backbone (module M00059, complete in this genome)
1) (Gal)2 (GlcA)1 (Xyl)1 (Ser)1 => (Gal)2 (GlcA)1 (GlcNAc)1 (Xyl)1 (Ser)1. UDP-N-acetyl-D-glucosamine + G00157 <=> UDP + G00162 (R05930, EC 2.4.1.223). Catalysed by alpha-1,4-N-acetylglucosaminyltransferase EXTL2: EXTL2 (102537424); alpha-1,4-N-acetylglucosaminyltransferase EXTL3: EXTL3 (102532676).
2) (Gal)2 (GlcA)1 (GlcNAc)1 (Xyl)1 (Ser)1 => (Gal)2 (GlcA)2 (GlcNAc)1 (Xyl)1 (Ser)1. UDP-D-glucuronate + G00162 <=> UDP + G00163 (R05935, EC 2.4.1.225). Catalysed by glucuronyl/N-acetylglucosaminyl transferase EXT1: EXT1 (102535018); glucuronyl/N-acetylglucosaminyl transferase EXT2: EXT2 (102542570).
3) (Gal)2 (GlcA)2 (GlcNAc)1 (Xyl)1 (Ser)1 => (Gal)2 (GlcA)2 (GlcNAc)2 (Xyl)1 (Ser)1. UDP-N-acetyl-D-glucosamine + G00163 <=> UDP + G00164 (R05936, EC 2.4.1.224). Catalysed by alpha-1,4-N-acetylglucosaminyltransferase EXTL1: EXTL1 (102544441); alpha-1,4-N-acetylglucosaminyltransferase EXTL3: EXTL3.

## Glycosaminoglycan biosynthesis, linkage tetrasaccharide (module M00057, partly present)
1) [Protein]-L-serine => (Xyl)1 (Ser)1. UDP-D-xylose + [Protein]-L-serine <=> UDP + G00154 (R05925, EC 2.4.2.26). Catalysed by protein xylosyltransferase: XYLT2 (102524660), XYLT1 (102540167).
2) (Xyl)1 (Ser)1 => (Gal)1 (Xyl)1 (Ser)1. UDP-D-galactose + G00154 <=> UDP + G00155 (R05926, EC 2.4.1.133). Catalysed by xylosylprotein 4-beta-galactosyltransferase: B4GALT7 (102527005), 102536649.
3) (Gal)1 (Xyl)1 (Ser)1 => (Gal)2 (Xyl)1 (Ser)1. Reaction R05927. No gene is listed for this step.
4) (Gal)2 (Xyl)1 (Ser)1 => (Gal)2 (GlcA)1 (Xyl)1 (Ser)1. UDP-D-glucuronate + G00156 <=> UDP + G00157 (R05928, EC 2.4.1.135). Catalysed by galactosylgalactosylxylosylprotein 3-beta-glucuronosyltransferase 3: B3GAT3 (102540773).

## Further reactions
- G00164 + UDP-D-glucuronate <=> G00165 + UDP (R10138, EC 2.4.1.225). Catalysed by glucuronyl/N-acetylglucosaminyl transferase EXT1: EXT1; glucuronyl/N-acetylglucosaminyl transferase EXT2: EXT2.
- G00165 + UDP-N-acetyl-D-glucosamine <=> G13062 + UDP (R10139, EC 2.4.1.224). Catalysed by glucuronyl/N-acetylglucosaminyl transferase EXT1: EXT1; glucuronyl/N-acetylglucosaminyl transferase EXT2: EXT2.

## Other genes on the map
- HS3ST1 (102537701): heparan sulfate glucosamine 3-O-sulfotransferase 1 [K01024; EC 2.8.2.23]
- GLCE (102534038): D-glucuronyl C5-epimerase [K01793; EC 5.1.3.17]
- HS2ST1 (102542874): heparan sulfate 2-O-sulfotransferase HS2ST1 [K02513; EC 2.8.2.-]
- NDST1 (102543468): bifunctional heparan sulfate N-deacetylase/N-sulfotransferase 1 [K02576; EC 3.5.1.-, 2.8.2.8]
- NDST2 (102539651): bifunctional heparan sulfate N-deacetylase/N-sulfotransferase 2 isoform X1 [K02577; EC 3.5.1.-, 2.8.2.8]
- NDST3 (102542828): bifunctional heparan sulfate N-deacetylase/N-sulfotransferase 3 [K02578; EC 3.5.1.-, 2.8.2.8]
- NDST4 (102525260): bifunctional heparan sulfate N-deacetylase/N-sulfotransferase 4 [K02579; EC 3.5.1.-, 2.8.2.8]
- HS3ST2 (102545006): heparan sulfate glucosamine 3-O-sulfotransferase 2 [K07808; EC 2.8.2.29]
- HS3ST3A1 (102535087): heparan sulfate glucosamine 3-O-sulfotransferase 3B1 [K07809; EC 2.8.2.30]
- HS6ST2 (102525659): heparan sulfate 6-O-sulfotransferase HS6ST2 [K08102; EC 2.8.2.-]
- HS6ST3 (102533599): heparan sulfate 6-O-sulfotransferase HS6ST3 [K08103; EC 2.8.2.-]
- HS3ST5 (102541064): heparan sulfate glucosamine 3-O-sulfotransferase 5 [K08104; EC 2.8.2.23]

## Modules complete in this genome
- Glycosaminoglycan biosynthesis, heparan sulfate backbone (M00059)
